MapMan bin: Protein biosynthesis > ribosome biogenesis > small ribosomal subunit (SSU) > SSU proteome > component RPS5
Species: Oryza sativa Kitaake
Database: MapMan bin assignment (PLAZA 5.0)
Identifier: 17.1.3.1.6
Parent bin: Protein biosynthesis > ribosome biogenesis > small ribosomal subunit (SSU) > SSU proteome

Genes assigned to this bin (2):
- OsKitaake11g133900
- OsKitaake01g000500
